One subsystem of Path2Models BMID000000142311, a genome-scale metabolic model of Francisella noatunensis subsp. orientalis (strain Toba 04): 5 reactions and 7 genes.
The model assigns no subsystems; reactions are grouped by the KEGG pathway of their KEGG reaction, so a group may be only a fragment of its pathway. Arrows are two-way because the pipeline did not curate directions.

- alpha-D-glucose 6-phosphate(2-) <-> alpha-D-glucose 1-phosphate(2-) in the intracellular. alpha-D-Glucose 1-phosphate 1,6-phosphomutase (EC 5.4.2.10, 5.4.2.2, 5.4.2.5, 5.4.2.6, 5.4.2.8), encoded by OOM_1081. KEGG R00959.
- H(+) + diphosphate(3-) + UDP-D-glucose(2-) <-> H(+) + UTP (3-) + alpha-D-glucose 1-phosphate(2-) in the intracellular. UTP:alpha-D-glucose-1-phosphate uridylyltransferase (EC 2.7.7.9), encoded by OOM_1405. KEGG R00289.
- H(+) + alpha-D-glucose 6-phosphate(2-) + ADP <-> ATP + alpha-D-glucose in the intracellular. ATP:alpha-D-glucose 6-phosphotransferase (EC 2.7.1.1, 2.7.1.2), encoded by OOM_0443 or OOM_1495. KEGG R01786.
- H2O + alpha-D-glucose 6-phosphate(2-) <-> phosphate + alpha-D-glucose in the intracellular. alpha-D-Glucose 6-phosphate phosphohydrolase (EC 3.1.3.9), encoded by OOM_0443 or OOM_1495. KEGG R01788.
- UDP-D-glucose(2-) <-> UDP-alpha-D-galactose in the intracellular. UDP-glucose 4-epimerase (EC 5.1.3.2), encoded by OOM_0812 or OOM_1609 or OOM_1620. KEGG R00291.

Genes: OOM_1081, OOM_0443, OOM_1495, OOM_1405, OOM_0812, OOM_1609, OOM_1620

Subsystem: Galactose metabolism